N-acetylneuraminate degradation in Streptomyces corchorusii

Class: Amino-sugar metabolism. Proteins placed by automatic annotation (unreviewed entries).

Sub-pathway: D-fructose 6-phosphate from N-acetylneuraminate
Step 5 of 5: glucosamine-6-phosphate deaminase (EC 3.5.99.6). Genes: nagB (AQJ11_44585, A0A101PM53)
  alpha-D-glucosamine 6-phosphate + H2O = beta-D-fructose 6-phosphate + NH4(+) [RHEA:12172]
